arsenate detoxification II (glutaredoxin)

Organism: Zea mays CML228
Source: MaizeGDB_E2P2_CML228 E2P2 pathway table (computationally predicted pathway/genome database)

Reaction steps:
1. arsenate + glutathione + a reduced glutaredoxin + 2 H+ => arsenous acid + a [glutaredoxin]-glutathione disulfide + H2O (EC 1.20.4.1; RXN-982)
   enzyme: arsenate reductase (glutathione/glutaredoxin), encoded by Zm00022ab027050, Zm00022ab027100, Zm00022ab027140, Zm00022ab212580, Zm00022ab271150, Zm00022ab398970, Zm00022ab458310, Zm00022ab458340, Zm00022ab461880, Zm00022ab461900
2. ATP [in] + arsenite [in] + H2O [in] => ADP [in] + arsenite [out] + phosphate [in] + H+ [in] (EC 7.3.2.7; 3.6.3.16-RXN)
   no enzyme is linked to this step in the database

Genes (10): Zm00022ab027050, Zm00022ab027100, Zm00022ab027140, Zm00022ab212580, Zm00022ab271150, Zm00022ab398970, Zm00022ab458310, Zm00022ab458340, Zm00022ab461880, Zm00022ab461900

Identifier: PWY-4621
Pathway class: Arsenic Compound Detoxification
Evidence in the reference record: computational
